Myo-inositol degradation into acetyl-CoA in Clostridium taeniosporum

Class: Polyol metabolism. Proteins placed by automatic annotation (unreviewed entries).

Sub-pathway: acetyl-CoA from myo-inositol
Step 2 of 7: myo-inosose-2 dehydratase (EC 4.2.1.44). Genes: iolE (BGI42_06010, A0A1D7XJ04)
  scyllo-inosose = 3D-3,5/4-trihydroxycyclohexane-1,2-dione + H2O [RHEA:14065]
Step 3 of 7: 3D-(3,5/4)-trihydroxycyclohexane-1,2-dione acylhydrolase (decyclizing) (EC 3.7.1.22). Genes: iolD (BGI42_06000, A0A1D7XJE2)
  3D-3,5/4-trihydroxycyclohexane-1,2-dione + H2O = 5-deoxy-D-glucuronate + H(+) [RHEA:25836]
Step 5 of 7: 5-dehydro-2-deoxygluconokinase (EC 2.7.1.92). Genes: iolC (BGI42_05990, A0A1D7XIY6)
  5-dehydro-2-deoxy-D-gluconate + ATP = 6-phospho-5-dehydro-2-deoxy-D-gluconate + ADP + H(+) [RHEA:13497]
